L-lysine biosynthesis via AAA pathway in Zobellia galactanivorans

Class: Amino-acid biosynthesis. Proteins placed by automatic annotation (unreviewed entries).

Sub-pathway: L-lysine from L-alpha-aminoadipate (fungal route)
Step 3 of 3: saccharopine dehydrogenase (NAD(+), L-lysine-forming) (EC 1.5.1.7). Genes: zobellia_2714 (G0L6D6)
  L-saccharopine + NAD(+) + H2O = L-lysine + 2-oxoglutarate + NADH + H(+) [RHEA:12440]
